One subsystem of Gut microbiome atlas model msp_1143, a genome-scale metabolic model of unclassified Oscillibacter (metagenomic species pangenome msp_1143): 16 reactions.
The model file names no subsystems; reactions are grouped by the subsystem or pathway that their identifiers have in BiGG, VMH, KEGG or MetaCyc, so a group may be only a fragment of its pathway.

1. ATP:L-aspartate 4-phosphotransferase, EC 2.7.2.4
   ATP + L-Aspartate + H+ <-> ADP + 4-Phospho-L-aspartate  (cytosol)

2. L-Aspartate-4-semialdehyde:NADP+ oxidoreductase (phosphorylating), EC 1.2.1.11
   NADP + Phosphate + L-Aspartate4-semialdehyde <-> NADPH + 4-Phospho-L-aspartate  (cytosol)

3. L-O-Phosphoserine phosphohydrolase, EC 3.1.3.3
   H2O + phosphoserine -> Phosphate + L-Serine + H+  (cytosol)

4. L-serine ammonia-lyase, EC 4.2.1.13, 4.3.1.15, 4.3.1.17, 4.3.1.19
   L-Serine -> NH3 + Pyruvate  (cytosol)

5. L-Serine hydro-lyase (adding indoleglycerol-phosphate), EC 4.2.1.20
   L-Serine + Indoleglycerol phosphate -> H2O + L-Tryptophan + Glyceraldehyde3-phosphate  (cytosol)

6. L-Cystathionine Lysteine-lyase (deaminating), EC 4.4.1.1
   H2O + Cystathionine <-> NH3 + L-Cysteine + 2-Oxobutyrate  (cytosol)

7. D-Glycerate:NADP+ 2-oxidoreductase, EC 1.1.1.26, 1.1.1.29, 1.1.1.81
   NADH + H+ + Hydroxypyruvate -> NAD + Glycerate  (cytosol)

8. D-Glycerate:NADP+ 2-oxidoreductase, EC 1.1.1.79, 1.1.1.81
   NADPH + H+ + Hydroxypyruvate -> NADP + Glycerate  (cytosol)

9. ATP:L-homoserine O-phosphotransferase, EC 2.7.1.39
   ATP + L-Homoserine -> ADP + O-Phospho-L-homoserine  (cytosol)

10. O-Phospho-L-homoserine phospho-lyase (adding water), EC 4.2.3.1, 4.2.99.2
   H2O + O-Phospho-L-homoserine -> Phosphate + H+ + L-Threonine  (cytosol)

11. L-threonine ammonia-lyase, EC 4.3.1.19
   L-Threonine -> NH3 + 2-Oxobutyrate  (cytosol)

12. 3-Phosphoserine:2-oxoglutarate aminotransferase, EC 2.6.1.52
   2-Oxoglutarate + phosphoserine <-> L-Glutamate + 3-Phosphonooxypyruvate  (cytosol)

13. Glycine:2-oxoglutarate aminotransferase, EC 2.6.1.4
   2-Oxoglutarate + Glycine <-> L-Glutamate + Glyoxalate  (cytosol)

14. 3-Phospho-D-glycerate:NAD+ 2-oxidoreductase, EC 1.1.1.95
   NADH + H+ + 3-Phosphonooxypyruvate -> NAD + 3-Phosphoglycerate  (cytosol)

15. L-Allothreonine acetaldehyde-lyase, EC 4.1.2.5
   L-Allothreonine -> Glycine + Acetaldehyde  (cytosol)

16. L-Threonine acetaldehyde-lyase, EC 4.1.2.5
   Glycine + Acetaldehyde -> L-Threonine  (cytosol)

Subsystem: Glycine, serine and threonine metabolism